One subsystem of 16bestgem Pythium ultimum, a genome-scale metabolic model of Globisporangium ultimum: 4 reactions and 6 genes.

1. lanosterol O-acyltransferase
   oleoyl-CoA + lanosterol → lanosteryl oleate + coenzyme A  (cytosol)
   Genes: PYU1_T010076

2. lanosterol esterase
   lanosteryl oleate + H2O → lanosterol + oleate + H+  (cytosol)
   Genes: (PYU1_T002617) or (PYU1_T008736 and PYU1_T008734 and PYU1_T008733) or (PYU1_T008519) or (PYU1_T008734 and PYU1_T008733) or (PYU1_T008736)

3. ergosterol O-acyltransferase
   oleoyl-CoA + ergosterol → ergosteryl oleate + coenzyme A  (cytosol)
   Genes: PYU1_T010076

4. ergosterol esterase
   ergosteryl oleate + H2O → ergosterol + oleate + H+  (cytosol)
   Genes: (PYU1_T002617) or (PYU1_T008736 and PYU1_T008734 and PYU1_T008733) or (PYU1_T008519) or (PYU1_T008734 and PYU1_T008733) or (PYU1_T008736)

Subsystem: sterol:steryl ester interconversion (yeast)